Organism: Vreelandella azerica. Proteins placed by automatic annotation (unreviewed entries).

Sub-pathway: 5-aminolevulinate from L-glutamyl-tRNA(Glu)
Step 2 of 2: glutamate-1-semialdehyde 2,1-aminomutase (EC 5.4.3.8). Genes: hemL (HLB35_13440, A0A7Y3U1G9)
  (S)-4-amino-5-oxopentanoate = 5-aminolevulinate [RHEA:14265]

Sub-pathway: coproporphyrinogen-III from 5-aminolevulinate
Step 1 of 4: porphobilinogen synthase (EC 4.2.1.24). Genes: hemB (HLB35_05265, A0A7Y3XAL3)
  2 5-aminolevulinate = porphobilinogen + 2 H2O + H(+) [RHEA:24064]
Step 3 of 4: uroporphyrinogen-III synthase (EC 4.2.1.75). Genes: HLB35_13845 (A0A7Y3TYT4)
  hydroxymethylbilane = uroporphyrinogen III + H2O [RHEA:18965]
Step 4 of 4: uroporphyrinogen decarboxylase (EC 4.1.1.37). Genes: hemE (HLB35_14140, A0A7Y3U1P1)
  uroporphyrinogen III + 4 H(+) = coproporphyrinogen III + 4 CO2 [RHEA:19865]

Sub-pathway: protoporphyrinogen-IX from coproporphyrinogen-III (AdoMet route)
Step 1 of 1: coproporphyrinogen dehydrogenase (EC 1.3.98.3). Genes: hemN (HLB35_08855, A0A7Y3TYL7)
  coproporphyrinogen III + 2 S-adenosyl-L-methionine = protoporphyrinogen IX + 2 5'-deoxyadenosine + 2 L-methionine + 2 CO2 [RHEA:15425]

Sub-pathway: protoporphyrinogen-IX from coproporphyrinogen-III (O2 route)
Step 1 of 1: coproporphyrinogen oxidase (EC 1.3.3.3). Genes: hemF (HLB35_09620, A0A7Y3TXC4)
  coproporphyrinogen III + O2 + 2 H(+) = protoporphyrinogen IX + 2 CO2 + 2 H2O [RHEA:18257]

Pathway: protoporphyrin-IX biosynthesis (porphyrin-containing compound metabolism) in Vreelandella azerica.
